Pathway: Base excision repair - Shewanella putrefaciens CN-32
KEGG pathway spc03410
Organism: Shewanella putrefaciens CN-32 (Prokaryotes > Bacteria > other Gammaproteobacteria > Shewanella)
Genes are placed on KEGG's reference pathway by orthology. The organism may not use every step.
Class: Genetic Information Processing > Replication and repair

Genes:
* Sputcn32_1844: endonuclease III [K10773; EC 3.2.2.-, 4.2.99.18]
* Sputcn32_0977: Uracil-DNA glycosylase [K03648; EC 3.2.2.27]
* Sputcn32_2700: A/G-specific DNA-adenine glycosylase [K03575; EC 3.2.2.31]
* Sputcn32_3886: DNA-(apurinic or apyrimidinic site) lyase / Formamidopyrimidine-DNA glycosylase [K10563; EC 3.2.2.23, 4.2.99.18]
* Sputcn32_2497: Transcriptional regulator Ada / DNA-O6-methylguanine--protein-cysteine S-methyltransferase / DNA-3-methyladenine glycosylase II [K13529; EC 3.2.2.21]
* Sputcn32_0008: DNA-3-methyladenine glycosylase I [K01246; EC 3.2.2.20]
* Sputcn32_2418: Exodeoxyribonuclease III [K01142; EC 3.1.11.2]
* Sputcn32_3906: DNA polymerase I [K02335; EC 2.7.7.7]
* Sputcn32_0892: single-stranded-DNA-specific exonuclease RecJ [K07462; EC 3.1.-.-]
* Sputcn32_2364: DNA ligase, NAD-dependent [K01972; EC 6.5.1.2]
